EMBL GEMs Franconibacter pulveris DSM 19144: Murein Recycling
Organism: Franconibacter pulveris DSM 19144
35 reactions and 34 genes.
The model file names no subsystems; reactions are grouped by the subsystem or pathway that their identifiers have in BiGG, VMH, KEGG or MetaCyc, so a group may be only a fragment of its pathway.

1. D-alanine-D-alanine dipeptidase (ALAALAD), EC 3.4.13.22
   D-Alanyl-D-alanine + H2O => 2 D-Alanine  (cytosol)
   Genes: WP_024559735.1

2. Murein D,D-endopeptidase (murein3px4p) (periplasm) (MDDEP2pp)
   H2O + Two disacharide linked murein units, tripeptide crosslinked tetrapeptide (A2pm->D-ala) (middle of chain) => Two linked disacharide tetrapeptide and tripeptide murein units (uncrosslinked, middle of chain)  (periplasm)
   Genes: WP_024556337.1 or WP_024558226.1 or WP_028019967.1

3. Murein lytic transglycosylase (murein4p3p) (periplasm) (MLTGY2pp)
   Two linked disacharide tetrapeptide and tripeptide murein units (uncrosslinked, middle of chain) => N-Acetyl-D-glucosamine(anhydrous)N-Acetylmuramyl-tripeptide + N-Acetyl-D-glucosamine(anhydrous)N-Acetylmuramyl-tetrapeptide  (periplasm)
   Genes: WP_024555707.1 or WP_024556441.1 or WP_024559823.1 or WP_024559981.1 or WP_024561190.1 or WP_024561223.1 or WP_024561773.1

4. N-Acetyl-D-glucosamine(anhydrous)N-Acetylmuramyl-tripeptide amidase (periplasm) (AGM3PApp)
   N-Acetyl-D-glucosamine(anhydrous)N-Acetylmuramyl-tripeptide + H2O => L-alanine-D-glutamate-meso-2,6-diaminoheptanedioate + N-Acetyl-D-glucosamine(anhydrous)N-Acetylmuramic acid  (periplasm)
   Genes: WP_024559083.1 or WP_024560644.1 or WP_024561574.1

5. Tripeptide (LalaDgluMdap) transport via ABC system (periplasm) (3PEPTabcpp)
   ATP [cytosol] + H2O [cytosol] + L-alanine-D-glutamate-meso-2,6-diaminoheptanedioate [periplasm] => L-alanine-D-glutamate-meso-2,6-diaminoheptanedioate [cytosol] + ADP [cytosol] + H+ [cytosol] + Phosphate [cytosol]
   Genes: WP_024556093.1 and WP_024556094.1 and WP_024556095.1 and WP_024556096.1 and WP_024557717.1

6. L-alanyl-gamma-D-glutamyl-meso-diaminopimelate hydrolase (LADGMDH)
   L-alanine-D-glutamate-meso-2,6-diaminoheptanedioate + H2O => Meso-2,6-Diaminoheptanedioate + L-alanine-D-glutamate  (cytosol)
   Genes: WP_024561295.1

7. L-alanyl-gamma-glutamate epimerase (ALAGLUE), EC 5.1.1.20
   L-alanine-D-glutamate <=> L-alanine-L-glutamate  (cytosol)
   Genes: WP_024557719.1

8. L-alanyl-gamma-L-glutamate peptidase (LALGP), EC 3.4.13.18
   L-alanine-L-glutamate + H2O => L-Alanine + L-Glutamate  (cytosol)
   Genes: WP_024561762.1

9. UDP-N-acetylmuramate:L-alanyl-gamma-D-glutamyl-meso-diaminopimelate ligase (UM3PL)
   L-alanine-D-glutamate-meso-2,6-diaminoheptanedioate + ATP + UDP-N-acetylmuramate => ADP + H+ + Phosphate + UDP-N-acetylmuramoyl-L-alanyl-D-gamma-glutamyl-meso-2,6-diaminopimelate  (cytosol)
   Genes: WP_024561317.1

10. GlcNAc-anhMurNAc transport in via proton symport (periplasm) (AGMt2pp)
   N-Acetyl-D-glucosamine(anhydrous)N-Acetylmuramic acid [periplasm] + H+ [periplasm] => N-Acetyl-D-glucosamine(anhydrous)N-Acetylmuramic acid [cytosol] + H+ [cytosol]
   Genes: WP_024559806.1

11. N-Acetyl-D-glucosamine(anhydrous)N-Acetylmuramyl beta -1,4-N-acetylglucosaminidase (AGMH)
   N-Acetyl-D-glucosamine(anhydrous)N-Acetylmuramic acid + H2O => N-Acetyl-D-glucosamine + 1,6-anhydrous-N-Acetylmuramate  (cytosol)
   Genes: WP_024561231.1

12. N-acetylglucosamine kinase (ACGAMK), EC 2.7.1.59
   N-Acetyl-D-glucosamine + ATP => N-Acetyl-D-glucosamine 6-phosphate + ADP + H+  (cytosol)
   Genes: WP_024561226.1

13. 1,6-anhydrous-N-Acetylmuramate kinase (ANHMK)
   1,6-anhydrous-N-Acetylmuramate + ATP + H2O => N-acetylmuramate 6-phosphate + ADP + H+  (cytosol)
   Genes: WP_024557670.1

14. GlcNAc-anhMurNAc tripeptide transport in via proton symport (periplasm) (AGM3Pt2pp)
   N-Acetyl-D-glucosamine(anhydrous)N-Acetylmuramyl-tripeptide [periplasm] + H+ [periplasm] => N-Acetyl-D-glucosamine(anhydrous)N-Acetylmuramyl-tripeptide [cytosol] + H+ [cytosol]
   Genes: WP_024559806.1

15. N-Acetyl-D-glucosamine(anhydrous)N-Acetylmuramyl-tripeptide amidase (AGM3PA)
   N-Acetyl-D-glucosamine(anhydrous)N-Acetylmuramyl-tripeptide + H2O => L-alanine-D-glutamate-meso-2,6-diaminoheptanedioate + N-Acetyl-D-glucosamine(anhydrous)N-Acetylmuramic acid  (cytosol)
   Genes: WP_024560669.1

16. N-Acetyl-D-glucosamine(anhydrous)N-Acetylmuramyl-tripeptide beta -1,4-N-acetylglucosaminidase (AGM3PH)
   N-Acetyl-D-glucosamine(anhydrous)N-Acetylmuramyl-tripeptide + H2O => N-Acetyl-D-glucosamine + 1,6-anhydrous-N-Acetylmuramyl-tripeptide  (cytosol)
   Genes: WP_024561231.1

17. Anhydrous-N-Acetylmuramyl-tripeptide amidase (AM3PA)
   1,6-anhydrous-N-Acetylmuramyl-tripeptide + H2O => L-alanine-D-glutamate-meso-2,6-diaminoheptanedioate + 1,6-anhydrous-N-Acetylmuramate  (cytosol)
   Genes: WP_024560669.1

18. N-Acetyl-D-glucosamine(anhydrous)N-Acetylmuramyl-tetrapeptide amidase (periplasm) (AGM4PApp)
   N-Acetyl-D-glucosamine(anhydrous)N-Acetylmuramyl-tetrapeptide + H2O => L-alanine-D-glutamate-meso-2,6-diaminoheptanedioate-D-alanine + N-Acetyl-D-glucosamine(anhydrous)N-Acetylmuramic acid  (periplasm)
   Genes: WP_024559083.1 or WP_024560644.1 or WP_024561574.1

19. Tetrapeptide (LalaDgluMdapDala) transport via ABC system (periplasm) (4PEPTabcpp)
   ATP [cytosol] + H2O [cytosol] + L-alanine-D-glutamate-meso-2,6-diaminoheptanedioate-D-alanine [periplasm] => L-alanine-D-glutamate-meso-2,6-diaminoheptanedioate-D-alanine [cytosol] + ADP [cytosol] + H+ [cytosol] + Phosphate [cytosol]
   Genes: WP_024556092.1 and WP_024556093.1 and WP_024556094.1 and WP_024556095.1 and WP_024556096.1

20. Tetrapeptide L,D-carboxypeptidase (4PCP)
   L-alanine-D-glutamate-meso-2,6-diaminoheptanedioate-D-alanine + H2O => L-alanine-D-glutamate-meso-2,6-diaminoheptanedioate + D-Alanine  (cytosol)
   Genes: WP_024555708.1

21. UDP-N-acetylmuramate:L-alanyl-gamma-D-glutamyl-meso-diaminopimelate-D-alanine ligase (UM4PL)
   L-alanine-D-glutamate-meso-2,6-diaminoheptanedioate-D-alanine + ATP + UDP-N-acetylmuramate => ADP + H+ + Phosphate + UDP-N-acetylmuramoyl-L-alanyl-D-gamma-glutamyl-meso-2,6-diaminopimelate-D-alanine  (cytosol)
   Genes: WP_024561317.1

22. UDP-N-acetylmuramoyl-L-alanyl-D-gamma-glutamyl-meso-2,6-diaminopimelate-D-alanine L,D-carboxypeptidase (UM4PCP)
   H2O + UDP-N-acetylmuramoyl-L-alanyl-D-gamma-glutamyl-meso-2,6-diaminopimelate-D-alanine => D-Alanine + UDP-N-acetylmuramoyl-L-alanyl-D-gamma-glutamyl-meso-2,6-diaminopimelate  (cytosol)
   Genes: WP_024555708.1

23. GlcNAc-anhMurNAc tetrapeptide transport in via proton symport (periplasm) (AGM4Pt2pp)
   N-Acetyl-D-glucosamine(anhydrous)N-Acetylmuramyl-tetrapeptide [periplasm] + H+ [periplasm] => N-Acetyl-D-glucosamine(anhydrous)N-Acetylmuramyl-tetrapeptide [cytosol] + H+ [cytosol]
   Genes: WP_024559806.1

24. N-Acetyl-D-glucosamine(anhydrous)N-Acetylmuramyl-tetrapeptide amidase (AGM4PA)
   N-Acetyl-D-glucosamine(anhydrous)N-Acetylmuramyl-tetrapeptide + H2O => L-alanine-D-glutamate-meso-2,6-diaminoheptanedioate-D-alanine + N-Acetyl-D-glucosamine(anhydrous)N-Acetylmuramic acid  (cytosol)
   Genes: WP_024560669.1

25. N-Acetyl-D-glucosamine(anhydrous)N-Acetylmuramyl-tetrapeptide L,D-carboxypeptidase (AGM4PCP)
   N-Acetyl-D-glucosamine(anhydrous)N-Acetylmuramyl-tetrapeptide + H2O => D-Alanine + N-Acetyl-D-glucosamine(anhydrous)N-Acetylmuramyl-tripeptide  (cytosol)
   Genes: WP_024555708.1

26. N-Acetyl-D-glucosamine(anhydrous)N-Acetylmuramyl-tetrapeptide beta -1,4-N-acetylglucosaminidase (AGM4PH)
   N-Acetyl-D-glucosamine(anhydrous)N-Acetylmuramyl-tetrapeptide + H2O => N-Acetyl-D-glucosamine + 1,6-anhydrous-N-Acetylmuramyl-tetrapeptide  (cytosol)
   Genes: WP_024561231.1

27. Anhydrous-N-Acetylmuramyl-tetrapeptide amidase (AM4PA)
   1,6-anhydrous-N-Acetylmuramyl-tetrapeptide + H2O => L-alanine-D-glutamate-meso-2,6-diaminoheptanedioate-D-alanine + 1,6-anhydrous-N-Acetylmuramate  (cytosol)
   Genes: WP_024560669.1

28. Anhydrous-N-Acetylmuramyl-tetrapeptide L,D-carboxypeptidase (AM4PCP)
   1,6-anhydrous-N-Acetylmuramyl-tetrapeptide + H2O => D-Alanine + 1,6-anhydrous-N-Acetylmuramyl-tripeptide  (cytosol)
   Genes: WP_024555708.1

29. Murein D,D-endopeptidase (murein5px4p) (periplasm) (MDDEP3pp)
   H2O + Two disacharide linked murein units, pentapeptide crosslinked tetrapeptide (A2pm->D-ala) (middle of chain) => Two linked disacharide pentapeptide and tetrapeptide murein units (uncrosslinked, middle of chain)  (periplasm)
   Genes: WP_024556337.1 or WP_024558226.1 or WP_028019967.1

30. Murein D,D-endopeptidase (murein4px4px4p) (periplasm) (MDDEP4pp)
   H2O + Three disacharide linked murein units (tetrapeptide crosslinked tetrapeptide (A2pm->D-ala) & tetrapeptide corsslinked tetrapeptide (A2pm->D-ala)) (middle of chain) => Three disacharide linked murein units (tetrapeptide crosslinked tetrapeptide (A2pm->D-ala), one uncrosslinked tetrapaptide) (middle of chain)  (periplasm)
   Genes: WP_024556337.1 or WP_024558226.1 or WP_028019967.1

31. Murein lytic transglycosylase (murein4px4p4p) (periplasm) (MLTGY4pp)
   Three disacharide linked murein units (tetrapeptide crosslinked tetrapeptide (A2pm->D-ala), one uncrosslinked tetrapaptide) (middle of chain) => N-Acetyl-D-glucosamine(anhydrous)N-Acetylmuramyl-tetrapeptide + Two disacharide linked murein units, tetrapeptide corsslinked tetrapeptide (A2pm->D-ala) (middle of chain)  (periplasm)
   Genes: WP_024555707.1 or WP_024556441.1 or WP_024559823.1 or WP_024559981.1 or WP_024561190.1 or WP_024561223.1 or WP_024561773.1

32. Murein D,D-endopeptidase (murein4px4p) (periplasm) (MDDEP1pp)
   H2O + Two disacharide linked murein units, tetrapeptide corsslinked tetrapeptide (A2pm->D-ala) (middle of chain) => Two linked disacharide tetrapeptide murein units (uncrosslinked, middle of chain)  (periplasm)
   Genes: WP_024556337.1 or WP_024558226.1 or WP_028019967.1

33. Murein lytic transglycosylase (murein4p4p) (periplasm) (MLTGY1pp)
   Two linked disacharide tetrapeptide murein units (uncrosslinked, middle of chain) => 2 N-Acetyl-D-glucosamine(anhydrous)N-Acetylmuramyl-tetrapeptide  (periplasm)
   Genes: WP_024555707.1 or WP_024556441.1 or WP_024559823.1 or WP_024559981.1 or WP_024561190.1 or WP_024561223.1 or WP_024561773.1

34. Murein L,D-endopeptidase (murein5px3p) (periplasm) (MLDEP2pp)
   H2O + Two disacharide linked murein units, pentapeptide corsslinked tripeptide (A2pm->A2pm) (middle of chain) => Two linked disacharide pentapeptide and tripeptide murein units (uncrosslinked, middle of chain)  (periplasm)
   Genes: WP_024558714.1 or WP_024559036.1 or WP_024559602.1 or WP_024560060.1

35. Murein lytic transglycosylase (murein3p3p) (periplasm) (MLTGY3pp)
   Two linked disacharide tripeptide murein units (uncrosslinked, middle of chain) => 2 N-Acetyl-D-glucosamine(anhydrous)N-Acetylmuramyl-tripeptide  (periplasm)
   Genes: WP_024555707.1 or WP_024556441.1 or WP_024559823.1 or WP_024559981.1 or WP_024561190.1 or WP_024561223.1 or WP_024561773.1